# Redox homeostasis > ascorbate-based redox regulation > ascorbate metabolism > L-galactose biosynthesis pathway > L-galactose dehydrogenase (GalDH)

Organism: Cenchrus purpureus
Source: MapMan bin assignment (PLAZA 5.0)

Genes assigned to this bin (2):
- GWHGAORA023842
- GWHGAORA059273

Identifier: 10.5.6.1.7
Parent bin: Redox homeostasis > ascorbate-based redox regulation > ascorbate metabolism > L-galactose biosynthesis pathway
